Plant reproduction > gametogenesis > female gametophyt
Physcomitrium patens, MapMan bin assignment (MapMan store resource 542)

Identifier: 28.2.3
Parent bin: Plant reproduction > gametogenesis
Child terms with annotated genes: Plant reproduction > gametogenesis > female gametophyt > germ cell differentiation factor (RKD) (2); Plant reproduction > gametogenesis > female gametophyt > RNA helicase (MAA3) (1)

Plant reproduction > gametogenesis > female gametophyt > germ cell differentiation factor (RKD) (2):
pp3c14_4980v3.1, pp3c20_5720v3.1

Plant reproduction > gametogenesis > female gametophyt > RNA helicase (MAA3) (1):
- pp3c6_5360v3.1
